AGORA2 Megasphaera micronuciformis F0359: Vitamin B12 metabolism
Organism: Megasphaera micronuciformis F0359
21 reactions and 11 genes.
Reactions are grouped by the subsystem they have in other AGORA2 strains.

1. Cobinamide adenyltransferase (CBIAT), EC 2.5.1.17
   ATP + Cobinamide + proton <=> Adenosyl cobinamide + triphosphate(5-)  (cytoplasm)
   Genes: HMPREF9429_RS02920

2. Adenosyl cobinamide kinase (ADOCBIK), EC 2.7.1.156
   Adenosyl cobinamide + ATP => Adenosyl cobinamide phosphate + ADP + proton  (cytoplasm)
   Genes: HMPREF9429_RS08590

3. Adenosyl cobinamide phosphate guanyltransferase (ACBIPGT), EC 2.7.1.156
   Adenosyl cobinamide phosphate + GTP + proton => Adenosine-GDP-cobinamide + Diphosphate  (cytoplasm)
   Genes: HMPREF9429_RS08590

4. Adenosylcobalamin 5-phosphate synthase (ADOCBLS), EC 3.1.3.73
   Adenosine-GDP-cobinamide + N1-(alpha-D-ribosyl)-5,6-dimethylbenzimidazole => Adenosylcobalamin + GMP + proton  (cytoplasm)
   Genes: HMPREF9429_RS08595

5. Adenosyl cobinamide kinase (GTP) (ADOCBIK2), EC 2.7.1.156
   Adenosyl cobinamide + GTP => Adenosyl cobinamide phosphate + GDP + proton  (cytoplasm)
   Genes: HMPREF9429_RS08590

6. precorrin-8X methylmutase (CPC8MM), EC 5.4.1.2
   cobalt-precorrin 8 <=> Cobyrinate  (cytoplasm)
   Genes: HMPREF9429_RS05605

7. Oxygen Independent coproporphyrinogen-III oxidase (CPPPGO2), EC 1.3.99.22
   2 S-Adenosyl-L-methionine + Coproporphyrinogen III => 2 Carbon dioxide + 2 5-Deoxyadenosine + 2 L-methionine + Protoporphyrinogen IX  (cytoplasm)

8. cob(I)yrinic acid a,c-diamide adenosyltransferase (CYRDAAT), EC 2.5.1.17
   ATP + Cob(I)yrinate a,c diamide + proton => Adenosyl cobyrinate diamide + triphosphate(5-)  (cytoplasm)
   Genes: HMPREF9429_RS02920

9. adenosylcobyric acid synthase (glutamine-hydrolysing) (ADCYRS), EC 6.3.5.10
   Adenosyl cobyrinate diamide + 4 ATP + 4 L-glutamine + 4 Water => adenosyl-cobyric acid + 4 ADP + 4 L-glutamate + 4 proton + 4 hydrogenphosphate  (cytoplasm)
   Genes: HMPREF9429_RS05865

10. adenosylcobinamide-phosphate synthase (ADCPS1), EC 6.3.1.10
   adenosyl-cobyric acid + 1-Aminopropan-2-ol + ATP => Adenosyl cobinamide + ADP + proton + hydrogenphosphate  (cytoplasm)
   Genes: HMPREF9429_RS05870

11. adenosylcobinamide-phosphate synthase (ADCPS2), EC 6.3.1.10
   adenosyl-cobyric acid + D-1-Aminopropan-2-ol O-phosphate + ATP => Adenosyl cobinamide phosphate + ADP + proton + hydrogenphosphate  (cytoplasm)
   Genes: HMPREF9429_RS05870

12. precorrin-3B C17-methyltransferase (PC17M), EC 2.1.1.131
   S-Adenosyl-L-methionine + Precorrin 3B => S-Adenosyl-L-homocysteine + 3 proton + Precorrin 4  (cytoplasm)
   Genes: HMPREF9429_RS05585

13. precorrin-4 C11-methyltransferase (PC11M), EC 2.1.1.133
   S-Adenosyl-L-methionine + Precorrin 4 => S-Adenosyl-L-homocysteine + proton + Precorrin 5  (cytoplasm)
   Genes: HMPREF9429_RS05575

14. precorrin-2 C20-methyltransferase (PC20M), EC 2.1.1.130
   S-Adenosyl-L-methionine + dihydrosirohydrochlorin => S-Adenosyl-L-homocysteine + proton + Precorrin 3 A  (cytoplasm)
   Genes: HMPREF9429_RS05570

15. precorrin-8X methylmutase (PC8XM), EC 5.4.1.2
   proton + Precorrin 8 => Hydrogenobyrinate  (cytoplasm)
   Genes: HMPREF9429_RS05605

16. alpha-ribazole 5-phosphate phosphatase (RZ5PP), EC 3.1.3.-
   N1-(5-Phospho-alpha-D-ribosyl)-5,6-dimethylbenzimidazole + Water => hydrogenphosphate + N1-(alpha-D-ribosyl)-5,6-dimethylbenzimidazole  (cytoplasm)

17. sirohydrochlorin cobaltochelatase, irreversible (SHCHCC2), EC 4.99.1.3
   Co2+ + sirohydrochlorin => cobalt-precorrin 2 + proton  (cytoplasm)
   Genes: HMPREF9429_RS05560

18. precorrin-2 C20-methyltransferase (CPC2MT), EC 2.1.1.130
   S-Adenosyl-L-methionine + cobalt-precorrin 2 => S-Adenosyl-L-homocysteine + cobalt-precorrin 3 + proton  (cytoplasm)
   Genes: HMPREF9429_RS05570

19. precorrin-3B C17-methyltransferase (CPC3MT), EC 2.1.1.131
   S-Adenosyl-L-methionine + cobalt-precorrin 3 => S-Adenosyl-L-homocysteine + cobalt-precorrin 4  (cytoplasm)
   Genes: HMPREF9429_RS05585

20. precorrin-4 C11-methyltransferase (CPC4MT), EC 2.1.1.133
   S-Adenosyl-L-methionine + cobalt-precorrin 4 => S-Adenosyl-L-homocysteine + cobalt-precorrin 5 + proton  (cytoplasm)
   Genes: HMPREF9429_RS05575

21. threonine-phosphate decarboxylase (THRPD), EC 4.1.1.81
   proton + L-Threonine O-3-phosphate => D-1-Aminopropan-2-ol O-phosphate + Carbon dioxide  (cytoplasm)
   Genes: HMPREF9429_RS05880